Thiamine diphosphate biosynthesis in Paramicrobacterium agarici

Class: Cofactor biosynthesis. Proteins placed by automatic annotation (unreviewed entries).

Sub-pathway: 4-amino-2-methyl-5-diphosphomethylpyrimidine from 5-amino-1-(5-phospho-D-ribosyl)imidazole
Step 2 of 3: hydroxymethylpyrimidine kinase (EC 2.7.1.49); phosphooxymethylpyrimidine kinase (EC 2.7.4.7). Genes: ATJ78_2754 (A0A2A9E064)
  4-amino-5-hydroxymethyl-2-methylpyrimidine + ATP = 4-amino-2-methyl-5-(phosphooxymethyl)pyrimidine + ADP + H(+) [RHEA:23096]
  4-amino-2-methyl-5-(phosphooxymethyl)pyrimidine + ATP = 4-amino-2-methyl-5-(diphosphooxymethyl)pyrimidine + ADP [RHEA:19893]

Sub-pathway: thiamine phosphate from 4-amino-2-methyl-5-diphosphomethylpyrimidine and 4-methyl-5-(2-phosphoethyl)-thiazole
Step 1 of 1: thiamine phosphate synthase (EC 2.5.1.3). Genes: thiE (ATJ78_2695, A0A2A9DZB1)
  2-(2-carboxy-4-methylthiazol-5-yl)ethyl phosphate + 4-amino-2-methyl-5-(diphosphooxymethyl)pyrimidine + 2 H(+) = thiamine phosphate + CO2 + diphosphate [RHEA:47848]
  2-[(2R,5Z)-2-carboxy-4-methylthiazol-5(2H)-ylidene]ethyl phosphate + 4-amino-2-methyl-5-(diphosphooxymethyl)pyrimidine + 2 H(+) = thiamine phosphate + CO2 + diphosphate [RHEA:47844]
  4-methyl-5-(2-phosphooxyethyl)-thiazole + 4-amino-2-methyl-5-(diphosphooxymethyl)pyrimidine + H(+) = thiamine phosphate + diphosphate [RHEA:22328]

Sub-pathway: thiamine diphosphate from thiamine phosphate
Step 1 of 1: thiamine-phosphate kinase (EC 2.7.4.16). Genes: thiL (ATJ78_2519, A0A2A9DXY0)
  thiamine phosphate + ATP = thiamine diphosphate + ADP [RHEA:15913]

Not placed at a step:
Member: glycine oxidase (EC 1.4.3.19). Genes: ATJ78_2694 (A0A2A9E008)
  glycine + O2 + H2O = glyoxylate + H2O2 + NH4(+) [RHEA:11532]
Member: thiazole synthase (EC 2.8.1.10). Genes: thiG (ATJ78_2692, A0A2A9DYN3)
  [ThiS sulfur-carrier protein]-C-terminal-Gly-aminoethanethioate + 2-iminoacetate + 1-deoxy-D-xylulose 5-phosphate = [ThiS sulfur-carrier protein]-C-terminal Gly-Gly + 2-[(2R,5Z)-2-carboxy-4-methylthiazol-5(2H)-ylidene]ethyl phosphate + 2 H2O + H(+) [RHEA:26297]
